One subsystem of EMBL GEMs Legionella rubrilucens WA 270A C2, a genome-scale metabolic model of Legionella rubrilucens WA 270A C2: 5 reactions and 4 genes.
The model file names no subsystems; reactions are grouped by the subsystem or pathway that their identifiers have in BiGG, VMH, KEGG or MetaCyc, so a group may be only a fragment of its pathway.

reaction | equation | compartment | EC | gene rule | PMID
4 Hydroxyphenylpyruvateoxygen oxidoreductase | 3-(4-Hydroxyphenyl)pyruvate + O2 => CO2 + Homogentisate | cytosol | 1.13.11.27 | WP_058530780.1 | -
Homogentisateoxygen 1 2 oxidoreductase  decyclizing | O2 + Homogentisate => H+ + 4 Maleylacetoacetate | cytosol | 1.13.11.5 | WP_058531384.1 | -
Maleylacetoacetate isomerase | 4 Maleylacetoacetate => 4 Fumarylacetoacetate | cytosol | 5.2.1.2 | WP_058530782.1 | -
Fumarylacetoacetase | H2O + 4 Fumarylacetoacetate => Acetoacetate + Fumarate + H+ | cytosol | 3.7.1.2 | - | -
2-hydroxyhepta-2,4-diene-1,7-dioate isomerase | 2-Hydroxyhepta-2-4-dienedioate <=> 2-Oxohept-3-ene-1,7-dioate | cytosol | - | WP_058532310.1 | -

Subsystem: Tyrosine metabolism